Gluconeogenesis in Vibrio genomosp. F6 str. FF-238

Class: Carbohydrate biosynthesis. Proteins placed by automatic annotation (unreviewed entries).

Member: pyruvate, water dikinase (EC 2.7.9.2). Genes: A130_09005 (A0A1E5CLU7)
  pyruvate + ATP + H2O = phosphoenolpyruvate + AMP + phosphate + 2 H(+) [RHEA:11364]
Member: glucose-6-phosphate isomerase (EC 5.3.1.9). Genes: pgi (A130_13585, A0A1E5D3R4)
  alpha-D-glucose 6-phosphate = beta-D-fructose 6-phosphate [RHEA:11816]
Member: triose-phosphate isomerase (EC 5.3.1.1). Genes: tpiA (A130_14300, A0A1E5D2F0)
  D-glyceraldehyde 3-phosphate = dihydroxyacetone phosphate [RHEA:18585]
Member: phosphoenolpyruvate carboxykinase (ATP) (EC 4.1.1.49). Genes: pckA (A130_10035, A0A1E5DAE4)
  oxaloacetate + ATP = phosphoenolpyruvate + ADP + CO2 [RHEA:18617]
